Cysteine Metabolism in Prevotella scopos JCM 17725 W2052
Subsystem of EMBL GEMs Prevotella scopos JCM 17725 W2052, a genome-scale metabolic model of Prevotella scopos JCM 17725 W2052. It holds 8 reactions and 9 genes.
The model file names no subsystems; reactions are grouped by the subsystem or pathway that their identifiers have in BiGG, VMH, KEGG or MetaCyc, so a group may be only a fragment of its pathway.

- Cys-Gly + H2O → L-Cysteine + Glycine in the cytosol. Alanyl aminopeptidase (cys-gly) (EC 3.4.13.18), encoded by WP_025839271.1.
- ATP + GTP + H2O + Sulfate → Adenosine 5'-phosphosulfate + GDP + Phosphate + Diphosphate in the cytosol. Sulfate adenyltransferase (EC 2.7.7.4), encoded by WP_025838806.1.
- Adenosine 5'-phosphosulfate + ATP → ADP + H+ + 3'-Phosphoadenylyl sulfate in the cytosol. Adenylyl-sulfate kinase (EC 2.7.1.25), encoded by WP_025838420.1.
- 3'-Phosphoadenylyl sulfate + Reduced thioredoxin → 2 H+ + Adenosine 3',5'-bisphosphate + Sulfite + Oxidized thioredoxin in the cytosol. Phosphoadenylyl-sulfate reductase (thioredoxin) (EC 1.8.4.8), encoded by WP_004360465.1.
- H2O + Adenosine 3',5'-bisphosphate → AMP + Phosphate in the cytosol. 3',5'-bisphosphate nucleotidase (EC 3.1.3.7), encoded by WP_025838313.1.
- Acetyl-CoA + L-Serine ⇌ O-Acetyl-L-serine + CoA in the cytosol. Serine O-acetyltransferase (EC 2.3.1.30), encoded by WP_025836852.1 or WP_025838575.1.
- O-Acetyl-L-serine + Hydrogen sulfide → Acetate + L-Cysteine + H+ in the cytosol. Cysteine synthase (EC 2.5.1.65), encoded by WP_025837890.1.
- O-Acetyl-L-serine + Thiosulfate → Acetate + S-Sulfo-L-cysteine in the cytosol. O-acetyl-L-serine sulfhydrylase (EC 2.5.1.47), encoded by WP_025838583.1.